A0A3L6G9X2
Organism: Zea mays

Receptors in cell-cell communication lists:
- A0A3L6DW82: listed by PlantPhoneDB; from orthologs
- CesA-4: listed by PlantPhoneDB; from orthologs
- LOC542624: listed by PlantPhoneDB; from orthologs